Pathway: Folate biosynthesis - Campylobacter corcagiensis
KEGG pathway ccor00790
Organism: Campylobacter corcagiensis (Prokaryotes > Bacteria > Campylobacterota > Campylobacter)
Genes are placed on KEGG's reference pathway by orthology. The organism may not use every step.
Class: Metabolism > Metabolism of cofactors and vitamins

PreQ1 biosynthesis, GTP => 7-Aminomethyl-7-deazaguanine (module M00988, complete in this genome)
1. GTP => Formamidopyrimidine nucleoside triphosphate. GTP + H2O <=> Formamidopyrimidine nucleoside triphosphate (R00428, EC 3.5.4.16). Catalysed by GTP cyclohydrolase IA: folE (CCORG_0084); GTP cyclohydrolase I: CCORG_0528.
2. Formamidopyrimidine nucleoside triphosphate => 2,5-Diaminopyrimidine nucleoside triphosphate. Formamidopyrimidine nucleoside triphosphate + H2O <=> 2,5-Diaminopyrimidine nucleoside triphosphate + Formate (R05046, EC 3.5.4.16). Catalysed by GTP cyclohydrolase IA: folE; GTP cyclohydrolase I: CCORG_0528.
3. 2,5-Diaminopyrimidine nucleoside triphosphate <=> 2,5-Diamino-6-(5'-triphosphoryl-3',4'-trihydroxy-2'-oxopentyl)-amino-4-oxopyrimidine (R05048, EC 3.5.4.16). Catalysed by GTP cyclohydrolase IA: folE; GTP cyclohydrolase I: CCORG_0528.
4. 2,5-Diamino-6-(5'-triphosphoryl-3',4'-trihydroxy-2'-oxopentyl)-amino-4-oxopyrimidine => 7,8-Dihydroneopterin 3'-triphosphate. 7,8-Dihydroneopterin 3'-triphosphate + H2O <=> 2,5-Diamino-6-(5'-triphosphoryl-3',4'-trihydroxy-2'-oxopentyl)-amino-4-oxopyrimidine (R04639, EC 3.5.4.16). Catalysed by GTP cyclohydrolase IA: folE; GTP cyclohydrolase I: CCORG_0528.
5. 7,8-Dihydroneopterin 3'-triphosphate => 6-Carboxy-5,6,7,8-tetrahydropterin. 7,8-Dihydroneopterin 3'-triphosphate + H2O <=> 6-Carboxy-5,6,7,8-tetrahydropterin + Acetaldehyde + Triphosphate (R09959, EC 4.1.2.50). Catalysed by 6-pyruvoyltetrahydropterin/6-carboxytetrahydropterin synthase: queD (CCORG_0125).
6. 6-Carboxy-5,6,7,8-tetrahydropterin => 7-Carboxy-7-carbaguanine. 6-Carboxy-5,6,7,8-tetrahydropterin <=> 7-Carboxy-7-carbaguanine + Ammonia (R10002, EC 4.3.99.3). Catalysed by 7-carboxy-7-deazaguanine synthase: queE (CCORG_0124).
7. 7-Carboxy-7-carbaguanine => 7-Cyano-7-carbaguanine. 2 ATP + Ammonia + 7-Carboxy-7-carbaguanine <=> 2 AMP + 2 Diphosphate + 7-Cyano-7-carbaguanine (R09978, EC 6.3.4.20). Catalysed by 7-cyano-7-deazaguanine synthase: queC (CCORG_1118).
8. 7-Cyano-7-carbaguanine => 7-Aminomethyl-7-carbaguanine. 7-Aminomethyl-7-carbaguanine + 2 NADP+ <=> 7-Cyano-7-carbaguanine + 2 NADPH + 2 H+ (R07605, EC 1.7.1.13). Catalysed by 7-cyano-7-deazaguanine reductase: queF (CCORG_0005).

Molybdenum cofactor biosynthesis, GTP => molybdenum cofactor (module M00880, complete in this genome)
1. GTP => (8S)-3',8-Cyclo-7,8-dihydroguanosine 5'-triphosphate. GTP + S-Adenosyl-L-methionine + Reduced acceptor <=> (8S)-3',8-Cyclo-7,8-dihydroguanosine 5'-triphosphate + 5'-Deoxyadenosine + L-Methionine + Acceptor (R09394, EC 4.1.99.22). Catalysed by GTP 3',8-cyclase: moaA (CCORG_0123).
2. (8S)-3',8-Cyclo-7,8-dihydroguanosine 5'-triphosphate => Precursor Z. (8S)-3',8-Cyclo-7,8-dihydroguanosine 5'-triphosphate + H2O <=> Precursor Z + Diphosphate (R11372, EC 4.6.1.17). Catalysed by cyclic pyranopterin monophosphate synthase: moaC (CCORG_1600).
3. Precursor Z => Molybdopterin. Precursor Z + 2 Thiocarboxy-[sulfur-carrier protein] <=> Molybdopterin + 2 Sulfur-carrier protein (R09395, EC 2.8.1.12). Catalysed by molybdopterin synthase catalytic subunit: moaE (CCORG_1481).
4. Molybdopterin => Adenylated molybdopterin. ATP + Molybdopterin <=> Diphosphate + Adenylated molybdopterin (R09726, EC 2.7.7.75). Catalysed by molybdopterin adenylyltransferase: mogA (CCORG_0933).
5. Adenylated molybdopterin => Molybdoenzyme molybdenum cofactor. Adenylated molybdopterin + Molybdate <=> Molybdoenzyme molybdenum cofactor + AMP + H2O (R09735, EC 2.10.1.1). Catalysed by molybdopterin molybdotransferase: moeA1 (CCORG_0860), moeA2 (CCORG_1482).

Tetrahydrofolate biosynthesis, GTP => THF (module M00126, partly present)
1. GTP => Formamidopyrimidine nucleoside triphosphate. Reaction R00428 (folE, CCORG_0528), as in step 1 of module M00988.
2. Formamidopyrimidine nucleoside triphosphate => 2,5-Diaminopyrimidine nucleoside triphosphate. Reaction R05046 (folE, CCORG_0528), as in step 2 of module M00988.
3. 2,5-Diaminopyrimidine nucleoside triphosphate => 2,5-Diamino-6-(5'-triphosphoryl-3',4'-trihydroxy-2'-oxopentyl)-amino-4-oxopyrimidine. Reaction R05048 (folE, CCORG_0528), as in step 3 of module M00988.
4. 2,5-Diamino-6-(5'-triphosphoryl-3',4'-trihydroxy-2'-oxopentyl)-amino-4-oxopyrimidine => 7,8-Dihydroneopterin 3'-triphosphate. Reaction R04639 (folE, CCORG_0528), as in step 4 of module M00988.
5. 7,8-Dihydroneopterin 3'-triphosphate => Dihydroneopterin phosphate. Reaction R04638. No gene is listed for this step.
6. Dihydroneopterin phosphate => 7,8-Dihydroneopterin. Reaction R04621. No gene is listed for this step.
Alternative to steps 5-6: 7,8-Dihydroneopterin 3'-triphosphate => 7,8-Dihydroneopterin. 7,8-Dihydroneopterin 3'-triphosphate + 3 H2O <=> 7,8-Dihydroneopterin + 3 Orthophosphate (R04620, EC 3.1.3.1). Catalysed by alkaline phosphatase: phoA (CCORG_1492).
7. 7,8-Dihydroneopterin => 6-(Hydroxymethyl)-7,8-dihydropterin. 7,8-Dihydroneopterin <=> Glycolaldehyde + 6-(Hydroxymethyl)-7,8-dihydropterin (R03504, EC 4.1.2.25). Catalysed by 7,8-dihydroneopterin aldolase/epimerase/oxygenase: folB (CCORG_0210).
8. 6-(Hydroxymethyl)-7,8-dihydropterin => 6-Hydroxymethyl-7,8-dihydropterin diphosphate. ATP + 6-(Hydroxymethyl)-7,8-dihydropterin <=> AMP + 6-Hydroxymethyl-7,8-dihydropterin diphosphate (R03503, EC 2.7.6.3). Catalysed by 2-amino-4-hydroxy-6-hydroxymethyldihydropteridine diphosphokinase: folK (CCORG_0437).
9. From the product of step 7: 6-(Hydroxymethyl)-7,8-dihydropterin => Dihydropteroate. 6-(Hydroxymethyl)-7,8-dihydropterin + 4-Aminobenzoate <=> Dihydropteroate + H2O (R03066, EC 2.5.1.15). Catalysed by dihydropteroate synthase: folP (CCORG_1037).
10. From the product of step 8: 6-Hydroxymethyl-7,8-dihydropterin diphosphate => Dihydropteroate. 6-Hydroxymethyl-7,8-dihydropterin diphosphate + 4-Aminobenzoate <=> Diphosphate + Dihydropteroate (R03067, EC 2.5.1.15). Catalysed by dihydropteroate synthase: folP.
11. Dihydropteroate => Dihydrofolate. ATP + Dihydropteroate + L-Glutamate <=> ADP + Orthophosphate + Dihydrofolate (R02237, EC 6.3.2.12, 6.3.2.17). Catalysed by dihydrofolate synthase / folylpolyglutamate synthase: folC (CCORG_1144).
12. Dihydrofolate <=> Tetrahydrofolate. Reaction R00936 or R00939. No gene is listed for this step.

Further reactions
GTP => 2,5-Diamino-6-(5-phospho-D-ribosylamino)pyrimidin-4(3H)-one. GTP + 4 H2O <=> Formate + 2,5-Diamino-6-(5-phospho-D-ribosylamino)pyrimidin-4(3H)-one + 2 Orthophosphate (R00425, EC 3.5.4.25). Catalysed by GTP cyclohydrolase II: ribA (CCORG_0382); 3,4-dihydroxy 2-butanone 4-phosphate synthase / GTP cyclohydrolase II: ribAB (CCORG_0635).
7,8-Dihydroneopterin 3'-triphosphate => 6-Pyruvoyltetrahydropterin. 7,8-Dihydroneopterin 3'-triphosphate <=> 6-Pyruvoyltetrahydropterin + Triphosphate (R04286, EC 4.2.3.12). Catalysed by 6-pyruvoyltetrahydropterin/6-carboxytetrahydropterin synthase: queD.
7,8-Dihydroneopterin => 7,8-Dihydroxanthopterin. 7,8-Dihydroneopterin + Oxygen <=> 7,8-Dihydroxanthopterin + Formate + Glycolaldehyde (R11037, EC 1.13.11.81). Catalysed by 7,8-dihydroneopterin aldolase/epimerase/oxygenase: folB.
7,8-Dihydroneopterin <=> 7,8-Dihydromonapterin (R11073, EC 5.1.99.8). Catalysed by 7,8-dihydroneopterin aldolase/epimerase/oxygenase: folB.
Tetrahydrofolate <=> THF-L-glutamate. ATP + Tetrahydrofolate + L-Glutamate <=> ADP + Orthophosphate + THF-L-glutamate (R00942, EC 6.3.2.17). Catalysed by dihydrofolate synthase / folylpolyglutamate synthase: folC.
Molybdoenzyme molybdenum cofactor => Guanylyl molybdenum cofactor. Molybdoenzyme molybdenum cofactor + GTP <=> Guanylyl molybdenum cofactor + Diphosphate (R11581, EC 2.7.7.77). Catalysed by molybdenum cofactor guanylyltransferase: mobA (CCORG_0169).
THF-polyglutamate <=> THF-polyglutamate. ATP + THF-polyglutamate(n) + L-Glutamate <=> ADP + Orthophosphate + THF-polyglutamate(n+1) (R04241, EC 6.3.2.17). Catalysed by dihydrofolate synthase / folylpolyglutamate synthase: folC.

Modules complete in this genome
Molybdenum cofactor biosynthesis, GTP => molybdenum cofactor (M00880)
PreQ1 biosynthesis, GTP => 7-Aminomethyl-7-deazaguanine (M00988)
